Organism: Treponema bryantii. Proteins placed by automatic annotation (unreviewed entries).

Sub-pathway: CoA from (R)-pantothenate
Step 1 of 5: pantothenate kinase (EC 2.7.1.33). Genes: coaX (SAMN04487977_10511, A0A1H9GID1), coaX (SAMN04487977_10628, A0A1H9H364), coaX (SAMN04487977_10996, A0A1H9IE29), coaX (SAMN04487775_10180, A0A1I3HTY9), coaX (SAMN04487775_10220, A0A1I3IN22)
  (R)-pantothenate + ATP = (R)-4'-phosphopantothenate + ADP + H(+) [RHEA:16373]
Step 4 of 5: pantetheine-phosphate adenylyltransferase (EC 2.7.7.3). Genes: coaD (SAMN04487977_11192, A0A1H9J6K4), coaD (SAMN04487775_102209, A0A1I3IYA1)
  (R)-4'-phosphopantetheine + ATP + H(+) = 3'-dephospho-CoA + diphosphate [RHEA:19801]

Pathway: coenzyme A biosynthesis (cofactor biosynthesis) in Treponema bryantii.
